MapMan bin: Enzyme classification > EC_1 oxidoreductases > EC_1.2 oxidoreductase acting on aldehyde or oxo group of donor
Species: Capsicum annuum
Database: MapMan bin assignment (PLAZA 5.0)
Identifier: 50.1.2
Parent bin: Enzyme classification > EC_1 oxidoreductases

Genes assigned to this bin (11):
CAN.G10.3, CAN.G1099.10, CAN.G134.206, CAN.G1585.1, CAN.G17.25, CAN.G1710.3, CAN.G181.62, CAN.G358.13, CAN.G433.14, CAN.G643.15, CAN.G825.15
